# Penicillin and cephalosporin biosynthesis - Phyllobacterium sp. 628
KEGG pathway phyl00311
Organism: Phyllobacterium sp. 628 (Prokaryotes > Bacteria > Alphaproteobacteria > Phyllobacterium)
Derived from the reference map by orthology, which does not show that the pathway is active here.
Class: Metabolism > Biosynthesis of other secondary metabolites

## Reactions
Penicillin => 6-Aminopenicillanate. Penicillin + H2O <=> Carboxylate + 6-Aminopenicillanate (R02170, EC 3.5.1.11). Catalysed by penicillin G amidase: HB779_17145.
